# Amino acid metabolism > biosynthesis > aspartate family > aspartate-derived amino acids > isoleucine > acetolactate synthase complex

Organism: Cyanidioschyzon merolae
Source: MapMan bin assignment (Mercator4 X4, Ensembl Plants 39)

Amino acid metabolism > biosynthesis > aspartate family > aspartate-derived amino acids > isoleucine > acetolactate synthase complex > catalytic subunit (1):
- ilvB (acetolactatate synthetase large subunit)

Amino acid metabolism > biosynthesis > aspartate family > aspartate-derived amino acids > isoleucine > acetolactate synthase complex > regulatory subunit (1):
ilvH

Identifier: 4.1.2.2.8.3
Parent bin: Amino acid metabolism > biosynthesis > aspartate family > aspartate-derived amino acids > isoleucine
Child terms with annotated genes: Amino acid metabolism > biosynthesis > aspartate family > aspartate-derived amino acids > isoleucine > acetolactate synthase complex > catalytic subunit (1); Amino acid metabolism > biosynthesis > aspartate family > aspartate-derived amino acids > isoleucine > acetolactate synthase complex > regulatory subunit (1)
